GDP-L-fucose biosynthesis via de novo pathway in Steinernema carpocapsae

Class: Nucleotide-sugar biosynthesis. Proteins placed by automatic annotation (unreviewed entries).

Other members. Genes: L596_012500 (A0A4U5NXU9), L596_024131 (A0A4V5ZZM4)
